Methylglyoxal degradation in Alkalibacterium thalassium

Class: Secondary metabolite metabolism. Proteins placed by automatic annotation (unreviewed entries).

Sub-pathway: (R)-lactate from methylglyoxal
Step 1 of 2: lactoylglutathione lyase (EC 4.4.1.5). Genes: SAMN04488098_10492 (A0A1G9DS96)
  (R)-S-lactoylglutathione = methylglyoxal + glutathione [RHEA:19069]
Step 2 of 2: hydroxyacylglutathione hydrolase (EC 3.1.2.6). Genes: gloB (SAMN04488098_102317, A0A1G9AXU1)
  an S-(2-hydroxyacyl)glutathione + H2O = a 2-hydroxy carboxylate + glutathione + H(+) [RHEA:21864]
